AGORA2 Oscillibacter ruminantium GH1: Terpenoid backbone biosynthesis
Organism: Oscillibacter ruminantium GH1
11 reactions and 7 genes.
Reactions are grouped by the subsystem they have in other AGORA2 strains.

1. 1-deoxy-D-xylulose 5-phosphate synthase (DXPS), EC 4.1.3.37
   Glyceraldehyde 3-phosphate + H+ + Pyruvate -> CO2 + 1-deoxy-D-xylulose 5-phosphate  (cytoplasm)
   Genes: ON16_RS09565

2. 1-deoxy-D-xylulose reductoisomerase, reversible (DXPRIr), EC 1.1.1.267
   1-deoxy-D-xylulose 5-phosphate + H+ + NADPH <-> 2-C-methyl-D-erythritol 4-phosphate + NADP+  (cytoplasm)
   Genes: ON16_RS08845

3. 2-C-methyl-D-erythritol 4-phosphate cytidylyltransferase (MEPCT), EC 2.7.7.60
   2-C-methyl-D-erythritol 4-phosphate + CTP + H+ -> 4-(cytidine 5-diphospho)-2-C-methyl-D-erythritol + Diphosphate  (cytoplasm)
   Genes: ON16_RS09465

4. 4-(cytidine 5-diphospho)-2-C-methyl-D-erythritol kinase (CDPMEK), EC 2.7.1.148
   4-(cytidine 5-diphospho)-2-C-methyl-D-erythritol + ATP -> 2-phospho-4-(cytidine 5-diphospho)-2-C-methyl-D-erythritol + ADP + H+  (cytoplasm)
   Genes: ON16_RS10355

5. 2-C-methyl-D-erythritol 2,4-cyclodiphosphate synthase (MECDPS), EC 4.6.1.12
   2-phospho-4-(cytidine 5-diphospho)-2-C-methyl-D-erythritol -> 2-C-methyl-D-erythritol 2,4-cyclodiphosphate + CMP  (cytoplasm)
   Genes: ON16_RS09460

6. 2C-methyl-D-erythritol 2,4 cyclodiphosphate dehydratase (MECDPDH2), EC 1.17.7.1
   2-C-methyl-D-erythritol 2,4-cyclodiphosphate + NADH -> 1-hydroxy-2-methyl-2-(E)-butenyl 4-diphosphate + H2O + NAD+  (cytoplasm)
   Genes: ON16_RS08855

7. 1-hydroxy-2-methyl-2-(E)-butenyl 4-diphosphate reductase (dmpp) (DMPPS), EC 1.17.1.2
   1-hydroxy-2-methyl-2-(E)-butenyl 4-diphosphate + H+ + NADH -> Dimethylallyl diphosphate + H2O + NAD+  (cytoplasm)

8. geranylgeranyltranstransferase (GGTT), EC 2.5.1.81
   2-trans,6-trans,10-trans-geranylgeranyl diphosphate(3-) + Isopentenyl diphosphate -> all-trans-Pentaprenyl diphosphate + Diphosphate  (cytoplasm)
   Genes: ON16_RS14405

9. trans-pentaprenyltranstransferase (PPTT), EC 2.5.1.90
   Isopentenyl diphosphate + all-trans-Pentaprenyl diphosphate -> all-trans-Hexaprenyl diphosphate + Diphosphate  (cytoplasm)
   Genes: ON16_RS14405

10. trans-hexaprenyltranstransferase (HEXTT), EC 2.5.1.30
   all-trans-Hexaprenyl diphosphate + Isopentenyl diphosphate -> all-trans-Heptaprenyl diphosphate + Diphosphate  (cytoplasm)
   Genes: unknown gene and ON16_RS14405

11. all-trans-Heptaprenyltransferase (HETT), EC 2.5.1.90
   all-trans-Heptaprenyl diphosphate + Isopentenyl diphosphate -> all-trans-Octaprenyl diphosphate + Diphosphate  (cytoplasm)

Genes: ON16_RS10355, ON16_RS08845, ON16_RS09565, ON16_RS14405, ON16_RS08855, ON16_RS09460, ON16_RS09465